A KEGG organism pathway
Organism: Lachancea thermotolerans (Eukaryotes > Fungi > Ascomycetes > Saccharomycetes)
Projected from a reference pathway through KEGG orthologs, so not all of it need apply to this organism.

Reaction sequence 1
Step 1: L-Tryptophan => L-Formylkynurenine. L-Tryptophan + Oxygen <=> L-Formylkynurenine (R00678, EC 1.13.11.52). Catalysed by indoleamine 2,3-dioxygenase: KLTH0C05412g.
Step 2: L-Formylkynurenine => L-Kynurenine. L-Formylkynurenine + H2O <=> Formate + L-Kynurenine (R01959, EC 3.5.1.9). Catalysed by kynurenine formamidase: KLTH0G03938g.
Step 3: L-Kynurenine => 3-Hydroxy-L-kynurenine. L-Kynurenine + Oxygen + NADPH + H+ <=> 3-Hydroxy-L-kynurenine + NADP+ + H2O (R01960, EC 1.14.13.9). Catalysed by kynurenine 3-monooxygenase: KLTH0C05786g.
Step 4: 3-Hydroxy-L-kynurenine => 3-Hydroxyanthranilate. 3-Hydroxy-L-kynurenine + H2O <=> 3-Hydroxyanthranilate + L-Alanine (R02668, EC 3.7.1.3). Catalysed by kynureninase: KLTH0F08052g.
Step 5: 3-Hydroxyanthranilate => 2-Amino-3-carboxymuconate semialdehyde. 3-Hydroxyanthranilate + Oxygen <=> 2-Amino-3-carboxymuconate semialdehyde (R02665, EC 1.13.11.6). Catalysed by 3-hydroxyanthranilate 3,4-dioxygenase: KLTH0B01364g.
Step 6: 2-Amino-3-carboxymuconate semialdehyde => Quinolinate. Quinolinate + H2O <=> 2-Amino-3-carboxymuconate semialdehyde (R04293). Non-enzymatic.
Step 7: Quinolinate => Nicotinate D-ribonucleotide. Nicotinate D-ribonucleotide + Diphosphate + CO2 <=> Quinolinate + 5-Phospho-alpha-D-ribose 1-diphosphate (R03348, EC 2.4.2.19). Catalysed by nicotinate-nucleotide pyrophosphorylase (carboxylating): KLTH0G00814g.
Step 8: Nicotinate D-ribonucleotide => Deamino-NAD+. ATP + Nicotinate D-ribonucleotide <=> Diphosphate + Deamino-NAD+ (R03005, EC 2.7.7.1, 2.7.7.18). Catalysed by nicotinamide mononucleotide adenylyltransferase: KLTH0E08756g.
Step 9: Deamino-NAD+ => NAD+. ATP + Deamino-NAD+ + L-Glutamine + H2O <=> AMP + Diphosphate + NAD+ + L-Glutamate (R00257, EC 6.3.5.1). Catalysed by NAD+ synthase (glutamine-hydrolysing): KLTH0H15004g.

Further reactions
- 3-Hydroxyanthranilate => Cinnavalininate. 2 3-Hydroxyanthranilate + 4 Oxygen <=> Cinnavalininate + 2 Superoxide + 2 Hydrogen peroxide + 2 H+ (R02670, EC 1.11.1.6). Catalysed by catalase: KLTH0E11550g, KLTH0F12210g.
- Indole-3-acetaldehyde => Indole-3-acetate. Indole-3-acetaldehyde + NAD+ + H2O <=> Indole-3-acetate + NADH + H+ (R02678, EC 1.2.1.3). Catalysed by aldehyde dehydrogenase (NAD+): KLTH0A04796g, KLTH0D00682g, KLTH0D04576g, KLTH0E12210g, KLTH0F09658g, KLTH0F09680g.
- (Indol-3-yl)acetamide => Indole-3-acetate. (Indol-3-yl)acetamide + H2O <=> Indole-3-acetate + Ammonia (R03096, EC 3.5.1.4). Catalysed by amidase: KLTH0B10472g, KLTH0C04796g.
- 3-Indoleacetonitrile => Indole-3-acetate. 3-Indoleacetonitrile + 2 H2O <=> Indole-3-acetate + Ammonia (R03093, EC 3.5.5.1). Catalysed by nitrilase: KLTH0E00330g.
- L-Formylkynurenine => Formylanthranilate. L-Formylkynurenine + H2O <=> Formylanthranilate + L-Alanine (R03936, EC 3.7.1.3). Catalysed by kynureninase: KLTH0F08052g.
- Formylanthranilate => Anthranilate. Formylanthranilate + H2O <=> Formate + Anthranilate (R00988, EC 3.5.1.9). Catalysed by kynurenine formamidase: KLTH0G03938g.
- L-Kynurenine => Anthranilate. L-Kynurenine + H2O <=> Anthranilate + L-Alanine (R00987, EC 3.7.1.3). Catalysed by kynureninase: KLTH0F08052g.
- L-Kynurenine => 4-(2-Aminophenyl)-2,4-dioxobutanoate. L-Kynurenine + 2-Oxoglutarate <=> 4-(2-Aminophenyl)-2,4-dioxobutanoate + L-Glutamate (R01956, EC 2.6.1.7). Catalysed by kynurenine aminotransferase: KLTH0H10648g.
- 3-Hydroxy-L-kynurenine => 4-(2-Amino-3-hydroxyphenyl)-2,4-dioxobutanoate. 3-Hydroxy-L-kynurenine + 2-Oxoglutarate <=> 4-(2-Amino-3-hydroxyphenyl)-2,4-dioxobutanoate + L-Glutamate (R04171, EC 2.6.1.7). Catalysed by kynurenine aminotransferase: KLTH0H10648g.
- 2-Oxoadipate => Glutaryl-CoA. 2-Oxoadipate + CoA + NAD+ <=> Glutaryl-CoA + CO2 + NADH + H+ (R01933, EC 1.2.1.-). Catalysed by dihydrolipoyl dehydrogenase: KLTH0A02992g; 2-oxoglutarate dehydrogenase E2 component (dihydrolipoamide succinyltransferase): KLTH0G12188g.
- Acetoacetyl-CoA => Acetyl-CoA. 2 Acetyl-CoA <=> CoA + Acetoacetyl-CoA (R00238, EC 2.3.1.9). Catalysed by acetyl-CoA C-acetyltransferase: KLTH0E11154g.
- 5-Hydroxy-L-tryptophan => 5-Hydroxy-N-formylkynurenine. 5-Hydroxy-L-tryptophan + Oxygen <=> 5-Hydroxy-N-formylkynurenine (R02702, EC 1.13.11.52). Catalysed by indoleamine 2,3-dioxygenase: KLTH0C05412g.
- 5-Hydroxy-N-formylkynurenine => 5-Hydroxykynurenine. 5-Hydroxy-N-formylkynurenine + H2O <=> 5-Hydroxykynurenine + Formate (R04911, EC 3.5.1.9). Catalysed by kynurenine formamidase: KLTH0G03938g.
- 5-Hydroxyindoleacetaldehyde => 5-Hydroxyindoleacetate. 5-Hydroxyindoleacetaldehyde + NAD+ + H2O <=> 5-Hydroxyindoleacetate + H+ + NADH (R04903, EC 1.2.1.3). Catalysed by aldehyde dehydrogenase (NAD+): KLTH0A04796g, KLTH0D00682g, KLTH0D04576g, KLTH0E12210g, KLTH0F09658g, KLTH0F09680g.
- Serotonin => Formyl-5-hydroxykynurenamine. Serotonin + Oxygen <=> Formyl-5-hydroxykynurenamine (R02909, EC 1.13.11.52). Catalysed by indoleamine 2,3-dioxygenase: KLTH0C05412g.
- Melatonin => Formyl-N-acetyl-5-methoxykynurenamine. Melatonin + Oxygen <=> Formyl-N-acetyl-5-methoxykynurenamine (R03628, EC 1.13.11.52). Catalysed by indoleamine 2,3-dioxygenase: KLTH0C05412g.

Other genes on the map
- KLTH0E07678g: KLTH0E07678p [K00838; EC 2.6.1.57, 2.6.1.39, 2.6.1.27, 2.6.1.5]
- KLTH0G02002g: bifunctional 2-aminoadipate transaminase/aromatic-amino-acid:2-oxoglutarate transaminase [K00838; EC 2.6.1.57, 2.6.1.39, 2.6.1.27, 2.6.1.5]

The pathway described above: Tryptophan metabolism - Lachancea thermotolerans
KEGG pathway lth00380
Class: Metabolism > Amino acid metabolism

Modules complete in this genome
- NAD biosynthesis, tryptophan => quinolinate => NAD (M00912)
